Peptidoglycan biosynthesis in Microbacterium hydrocarbonoxydans

Class: Cell wall biogenesis. Proteins placed by automatic annotation (unreviewed entries).

Member: D-alanine--D-alanine ligase (EC 6.3.2.4). Genes: ddlA (RS84_03179, A0A0M2HNM9), vanA (RS84_01195, A0A0M2HP09), ddl (SAMN04489807_2213, A0A1H4MQE4), ddl (SAMN04489807_3369, A0A1H4RDZ1)
  2 D-alanine + ATP = D-alanyl-D-alanine + ADP + phosphate + H(+) [RHEA:11224]
Member: UDP-N-acetylmuramate dehydrogenase (EC 1.3.1.98). Genes: murB (RS84_00508, A0A0M2HWQ7), murB (SAMN04489807_1057, A0A1H4JV50)
  UDP-N-acetyl-alpha-D-muramate + NADP(+) = UDP-N-acetyl-3-O-(1-carboxyvinyl)-alpha-D-glucosamine + NADPH + H(+) [RHEA:12248]
Member: glutamate racemase (EC 5.1.1.3). Genes: murI (RS84_00392, A0A0M2HXX7), murI (SAMN04489807_1412, A0A1H4KGM6)
  L-glutamate = D-glutamate [RHEA:12813]
Member: UDP-N-acetylmuramoyl-L-alanine--D-glutamate ligase (EC 6.3.2.9). Genes: murD_1 (RS84_02607, A0A0M2HNE1), murD (SAMN04489807_1562, A0A1H4KVE1)
  UDP-N-acetyl-alpha-D-muramoyl-L-alanine + D-glutamate + ATP = UDP-N-acetyl-alpha-D-muramoyl-L-alanyl-D-glutamate + ADP + phosphate + H(+) [RHEA:16429]
Member: UDP-N-acetylglucosamine 1-carboxyvinyltransferase (EC 2.5.1.7). Genes: murAA (RS84_03182, A0A0M2HPZ0), murA (SAMN04489807_2216, A0A1H4MQS3)
  phosphoenolpyruvate + UDP-N-acetyl-alpha-D-glucosamine = UDP-N-acetyl-3-O-(1-carboxyvinyl)-alpha-D-glucosamine + phosphate [RHEA:18681]
Member: UDP-N-acetylmuramate--L-alanine ligase (EC 6.3.2.8). Genes: murC (RS84_02610, A0A0M2HGY1), murC (SAMN04489807_1565, A0A1H4KXB8)
  UDP-N-acetyl-alpha-D-muramate + L-alanine + ATP = UDP-N-acetyl-alpha-D-muramoyl-L-alanine + ADP + phosphate + H(+) [RHEA:23372]
Member: UDP-N-acetylmuramoyl-tripeptide--D-alanyl-D-alanine ligase (EC 6.3.2.10). Genes: murF (RS84_02605, A0A0M2HGX6), murF (SAMN04489807_1560, A0A1H4KVA0)
  D-alanyl-D-alanine + UDP-N-acetyl-alpha-D-muramoyl-L-alanyl-gamma-D-glutamyl-meso-2,6-diaminopimelate + ATP = UDP-N-acetyl-alpha-D-muramoyl-L-alanyl-gamma-D-glutamyl-meso-2,6-diaminopimeloyl-D-alanyl-D-alanine + ADP + phosphate + H(+) [RHEA:28374]
Member: phospho-N-acetylmuramoyl-pentapeptide-transferase (EC 2.7.8.13). Genes: mraY (RS84_02606, A0A0M2HNC8), mraY (SAMN04489807_1561, A0A1H4KW70)
  UDP-N-acetyl-alpha-D-muramoyl-L-alanyl-gamma-D-glutamyl-meso-2,6-diaminopimeloyl-D-alanyl-D-alanine + di-trans,octa-cis-undecaprenyl phosphate = di-trans,octa-cis-undecaprenyl diphospho-N-acetyl-alpha-D-muramoyl-L-alanyl-D-glutamyl-meso-2,6-diaminopimeloyl-D-alanyl-D-alanine + UMP [RHEA:28386]
Member: undecaprenyldiphospho-muramoylpentapeptide beta-N-acetylglucosaminyltransferase (EC 2.4.1.227). Genes: murG_2 (RS84_02609, A0A0M2HH32), murG (SAMN04489807_1564, A0A1H4KVJ5)
  di-trans,octa-cis-undecaprenyl diphospho-N-acetyl-alpha-D-muramoyl-L-alanyl-D-glutamyl-meso-2,6-diaminopimeloyl-D-alanyl-D-alanine + UDP-N-acetyl-alpha-D-glucosamine = di-trans,octa-cis-undecaprenyl diphospho-[N-acetyl-alpha-D-glucosaminyl-(1->4)]-N-acetyl-alpha-D-muramoyl-L-alanyl-D-glutamyl-meso-2,6-diaminopimeloyl-D-alanyl-D-alanine + UDP + H(+) [RHEA:31227]
Member: lipid II isoglutaminyl synthase (glutamine-hydrolyzing) (EC 6.3.5.13); glutaminase (EC 3.5.1.2). Genes: gatD (RS84_02892, A0A0M2HHS8)
  beta-D-GlcNAc-(1->4)-Mur2Ac(oyl-L-Ala-gamma-D-Glu-L-Lys-D-Ala-D-Ala)-di-trans,octa-cis-undecaprenyl diphosphate + L-glutamine + ATP + H2O = beta-D-GlcNAc-(1->4)-Mur2Ac(oyl-L-Ala-D-isoglutaminyl-L-Lys-D-Ala-D-Ala)-di-trans,octa-cis-undecaprenyl diphosphate + L-glutamate + ADP + phosphate + H(+) [RHEA:57928]
  L-glutamine + H2O = L-glutamate + NH4(+) [RHEA:15889]
Member: lipid II isoglutaminyl synthase (glutamine-hydrolyzing) (EC 6.3.5.13). Genes: murD_2 (RS84_02891, A0A0M2HHV0)
  beta-D-GlcNAc-(1->4)-Mur2Ac(oyl-L-Ala-gamma-D-Glu-L-Lys-D-Ala-D-Ala)-di-trans,octa-cis-undecaprenyl diphosphate + L-glutamine + ATP + H2O = beta-D-GlcNAc-(1->4)-Mur2Ac(oyl-L-Ala-D-isoglutaminyl-L-Lys-D-Ala-D-Ala)-di-trans,octa-cis-undecaprenyl diphosphate + L-glutamate + ADP + phosphate + H(+) [RHEA:57928]
  beta-D-GlcNAc-(1->4)-Mur2Ac(oyl-L-Ala-gamma-D-Glu-L-Lys-D-Ala-D-Ala)-di-trans,octa-cis-undecaprenyl diphosphate + ATP = beta-D-GlcNAc-(1->4)-Mur2Ac(oyl-L-Ala-gamma-D-O-P-Glu-L-Lys-D-Ala-D-Ala)-di-trans,octa-cis-undecaprenyl diphosphate + ADP [RHEA:59488]
  beta-D-GlcNAc-(1->4)-Mur2Ac(oyl-L-Ala-gamma-D-O-P-Glu-L-Lys-D-Ala-D-Ala)-di-trans,octa-cis-undecaprenyl diphosphate + NH4(+) = beta-D-GlcNAc-(1->4)-Mur2Ac(oyl-L-Ala-D-isoglutaminyl-L-Lys-D-Ala-D-Ala)-di-trans,octa-cis-undecaprenyl diphosphate + phosphate + H(+) [RHEA:57932]
Other members. Genes: RS84_02445 (A0A0M2HLL4), murE (RS84_03368, A0A0M2HP81), RS84_00313 (A0A0M2HR83), murE (SAMN04489807_2370, A0A1H4N5Q2), SAMN04489807_2806 (A0A1H4PJC8)
